Pathway: Fructose and mannose metabolism - Glossina fuscipes (tsetse fly)
KEGG pathway gfs00051
Organism: Glossina fuscipes (tsetse fly) (Eukaryotes > Animals > Insects > Diptera)
The steps and any description are KEGG's general ones. This genome's genes are matched to them by orthology.
Class: Metabolism > Carbohydrate metabolism

GDP-Man biosynthesis, Man => GDP-Man (module M01015, complete in this genome)
(1) D-Mannose => D-Mannose 6-phosphate. ATP + D-Mannose <=> ADP + D-Mannose 6-phosphate (R01326, EC 2.7.1.1). Catalysed by hexokinase: Hex-A (119637376), 119638342, 119638343, 119638344, 119638345, 119638346, 119638347.
(2) D-Mannose 6-phosphate <=> D-Mannose 1-phosphate (R01818, EC 5.4.2.8). Catalysed by phosphomannomutase: Pmm2 (119637971).
(3) D-Mannose 1-phosphate => GDP-mannose. GTP + D-Mannose 1-phosphate <=> Diphosphate + GDP-mannose (R00885, EC 2.7.7.13). Catalysed by mannose-1-phosphate guanylyltransferase: Gmppa (119636563), Gmppb (119639897).

GDP-L-Fuc biosynthesis, GDP-Man => GDP-L-Fuc (module M01016, complete in this genome)
(1) GDP-mannose => GDP-4-dehydro-6-deoxy-D-mannose. GDP-mannose <=> GDP-4-dehydro-6-deoxy-D-mannose + H2O (R00888, EC 4.2.1.47). Catalysed by GDPmannose 4,6-dehydratase: Gmd (119633655).
(2) GDP-4-dehydro-6-deoxy-D-mannose => GDP-L-fucose. GDP-L-fucose + NADP+ <=> GDP-4-dehydro-6-deoxy-D-mannose + NADPH + H+ (R05692, EC 1.1.1.271). Catalysed by GDP-L-fucose synthase: Gmer (119636914).

Further reactions
- D-Fructose 6-phosphate <=> D-Mannose 6-phosphate. D-Mannose 6-phosphate <=> D-Fructose 6-phosphate (R00772, EC 5.3.1.8). Catalysed by mannose-6-phosphate isomerase: Mpi (119641710).
- D-Fructose => D-Fructose 6-phosphate. ATP + D-Fructose <=> ADP + D-Fructose 6-phosphate (R00760, EC 2.7.1.1). Catalysed by hexokinase: Hex-A, 119638342, 119638343, 119638344, 119638345, 119638346, 119638347.
- D-Fructose 6-phosphate => D-Fructose 1,6-bisphosphate. ATP + D-Fructose 6-phosphate <=> ADP + D-Fructose 1,6-bisphosphate (R00756, EC 2.7.1.11). Catalysed by 6-phosphofructokinase 1: Pfk (119636155).
- D-Fructose 1,6-bisphosphate => D-Fructose 6-phosphate. D-Fructose 1,6-bisphosphate + H2O <=> D-Fructose 6-phosphate + Orthophosphate (R00762, EC 3.1.3.11). Catalysed by fructose-1,6-bisphosphatase I: fbp (119633450).
- D-Fructose 1,6-bisphosphate <=> D-Glyceraldehyde 3-phosphate. D-Fructose 1,6-bisphosphate <=> Glycerone phosphate + D-Glyceraldehyde 3-phosphate (R01068, EC 4.1.2.13). Catalysed by fructose-bisphosphate aldolase, class I: Ald1 (119638355).
- D-Glyceraldehyde 3-phosphate <=> Glycerone phosphate (R01015, EC 5.3.1.1). Catalysed by triosephosphate isomerase (TIM): 119634356, Tpi (119640802).
- beta-D-Fructose 2,6-bisphosphate => D-Fructose 6-phosphate. beta-D-Fructose 2,6-bisphosphate + H2O <=> D-Fructose 6-phosphate + Orthophosphate (R00763, EC 3.1.3.46). Catalysed by 6-phosphofructo-2-kinase / fructose-2,6-biphosphatase 2: Pfrx (119644413).
- D-Fructose => D-Fructose 1-phosphate. ATP + D-Fructose <=> ADP + D-Fructose 1-phosphate (R00866, EC 2.7.1.3). Catalysed by ketohexokinase: 119645214, 119645215.
- D-Fructose 1-phosphate <=> Glycerone phosphate + D-Glyceraldehyde (R02568, EC 4.1.2.13). Catalysed by fructose-bisphosphate aldolase, class I: Ald1.
- D-Sorbitol <=> D-Fructose. D-Sorbitol + NAD+ <=> D-Fructose + NADH + H+ (R00875, EC 1.1.1.14). Catalysed by L-iditol 2-dehydrogenase: 119638557, 119638558, 119638559, 119642085.
- D-Sorbitol <=> alpha-D-Glucose. D-Sorbitol + NADP+ <=> alpha-D-Glucose + NADPH + H+ (R01787, EC 1.1.1.21). Catalysed by aldehyde reductase: 119631328, 119631329, 119632171, 119636558, 119638432, 119638442, 119638443, 119638444, 119642875, 119642877, 119645292.

Modules complete in this genome
- GDP-L-Fuc biosynthesis, GDP-Man => GDP-L-Fuc (M01016)
- GDP-Man biosynthesis, Man => GDP-Man (M01015)
- GDP-Man biosynthesis, Fru-6P => GDP-Man (M01000)
